One subsystem of EMBL GEMs Sphingopyxis granuli TFA, a genome-scale metabolic model of Sphingopyxis granuli TFA: 28 reactions and 27 genes.
The model file names no subsystems; reactions are grouped by the subsystem or pathway that their identifiers have in BiGG, VMH, KEGG or MetaCyc, so a group may be only a fragment of its pathway.

1. Acetylornithine deacetylase, EC 3.5.1.16
   N2-Acetyl-L-ornithine + H2O -> Acetate + Ornithine  (cytosol)

2. Ornithine carbamoyltransferase, EC 2.1.3.3
   Carbamoyl phosphate + Ornithine <-> L-Citrulline + H+ + Phosphate  (cytosol)
   Genes: WP_067183460.1

3. Argininosuccinate synthase, EC 6.3.4.5
   L-Aspartate + ATP + L-Citrulline -> AMP + N(omega)-(L-Arginino)succinate + H+ + Diphosphate  (cytosol)
   Genes: WP_067181753.1

4. Argininosuccinate lyase, EC 4.3.2.1
   N(omega)-(L-Arginino)succinate <-> L-Arginine + Fumarate  (cytosol)
   Genes: WP_067185862.1

5. Arginine succinyltransferase, EC 2.3.1.109
   L-Arginine + Succinyl-CoA -> CoA + H+ + N2-Succinyl-L-arginine  (cytosol)
   Genes: WP_067184552.1

6. Succinylarginine dihydrolase, EC 3.5.3.23
   2 H+ + 2 H2O + N2-Succinyl-L-arginine -> CO2 + 2 Ammonium + N2-Succinyl-L-ornithine  (cytosol)
   Genes: WP_067183458.1 or WP_067184553.1

7. Succinylornithine transaminase, EC 2.6.1.81
   2-Oxoglutarate + N2-Succinyl-L-ornithine -> L-Glutamate + N2-Succinyl-L-glutamate 5-semialdehyde  (cytosol)
   Genes: WP_067183458.1 or WP_067184553.1

8. N-acetylglutamate synthase, EC 2.3.1.1
   Acetyl-CoA + L-Glutamate -> N-Acetyl-L-glutamate + CoA + H+  (cytosol)
   Genes: WP_067185753.1

9. Acetylglutamate kinase, EC 2.7.2.8
   N-Acetyl-L-glutamate + ATP -> N-Acetyl-L-glutamyl 5-phosphate + ADP  (cytosol)
   Genes: WP_067107324.1

10. N-acetyl-g-glutamyl-phosphate reductase, EC 1.2.1.38
   N-Acetyl-L-glutamate 5-semialdehyde + NADP+ + Phosphate <-> N-Acetyl-L-glutamyl 5-phosphate + H+ + NADPH  (cytosol)
   Genes: WP_067181982.1

11. Acetylornithine transaminase, EC 2.6.1.11
   N2-Acetyl-L-ornithine + 2-Oxoglutarate <-> N-Acetyl-L-glutamate 5-semialdehyde + L-Glutamate  (cytosol)
   Genes: WP_067183458.1

12. Glutamate 5-kinase, EC 2.7.2.11
   ATP + L-Glutamate -> ADP + L-Glutamate 5-phosphate  (cytosol)
   Genes: WP_067186903.1

13. Glutamate-5-semialdehyde dehydrogenase, EC 1.2.1.41
   L-Glutamate 5-phosphate + H+ + NADPH -> L-Glutamate 5-semialdehyde + NADP+ + Phosphate  (cytosol)
   Genes: WP_067180770.1

14. L-glutamate 5-semialdehyde dehydratase (spontaneous)
   L-Glutamate 5-semialdehyde -> 1-Pyrroline-5-carboxylate + H+ + H2O  (cytosol)
   Genes: none (spontaneous)

15. 1-pyrroline-5-carboxylate dehydrogenase, EC 1.5.1.12
   1-Pyrroline-5-carboxylate + 2 H2O + NAD+ -> L-Glutamate + H+ + NADH  (cytosol)
   Genes: WP_067186369.1

16. Pyrroline-5-carboxylate reductase, EC 1.5.1.2
   1-Pyrroline-5-carboxylate + 2 H+ + NADPH -> NADP+ + L-Proline  (cytosol)
   Genes: WP_067181243.1

17. Proline dehydrogenase, EC 1.5.99.8
   FAD + L-Proline -> 1-Pyrroline-5-carboxylate + FADH2 + H+  (cytosol)
   Genes: WP_067186068.1 or WP_067186369.1

18. Succinylglutamic semialdehyde dehydrogenase, EC 1.2.1.71
   H2O + NAD+ + N2-Succinyl-L-glutamate 5-semialdehyde -> 2 H+ + NADH + N2-Succinyl-L-glutamate  (cytosol)
   Genes: WP_067184052.1

19. Succinylglutamate desuccinylase, EC 3.5.1.96
   H2O + N2-Succinyl-L-glutamate -> L-Glutamate + Succinate  (cytosol)

20. Ornithine Decarboxylase, EC 4.1.1.17
   H+ + Ornithine -> CO2 + Putrescine  (cytosol)
   Genes: WP_067183152.1

21. Putrescine Transaminase, EC 2.6.1.82
   2-Oxoglutarate + Putrescine -> 4-Aminobutanal + L-Glutamate  (cytosol)

22. Aminobutyraldehyde dehydrogenase, EC 1.2.1.3
   4-Aminobutanal + H2O + NAD+ -> 4-Aminobutanoate + 2 H+ + NADH  (cytosol)
   Genes: WP_067181594.1 or WP_067187096.1

23. 4-aminobutyrate transaminase, EC 2.6.1.19
   4-Aminobutanoate + 2-Oxoglutarate -> L-Glutamate + Succinic semialdehyde  (cytosol)
   Genes: WP_067183458.1 or WP_067185522.1

24. Succinate-semialdehyde dehydrogenase (NAD), EC 1.2.1.24
   H2O + NAD+ + Succinic semialdehyde -> 2 H+ + NADH + Succinate  (cytosol)
   Genes: WP_067181594.1 or WP_067185520.1

25. Succinate-semialdehyde dehydrogenase (NADP), EC 1.2.1.79
   H2O + NADP+ + Succinic semialdehyde -> 2 H+ + NADPH + Succinate  (cytosol)
   Genes: WP_067181594.1 or WP_067185520.1 or WP_067185589.1 or WP_067185751.1 or WP_067187096.1

26. Ornithine transaminase, EC 2.6.1.13
   2-Oxoglutarate + Ornithine -> L-Glutamate + L-Glutamate 5-semialdehyde  (cytosol)
   Genes: WP_067183458.1

27. Aminopeptidase (pro-gly)
   H2O + L-Prolinylglycine -> Glycine + L-Proline  (cytosol)
   Genes: WP_067181713.1 or WP_067181988.1 or WP_067184943.1

28. Carbamoyl-phosphate synthase (glutamine-hydrolysing), EC 6.3.5.5
   2 ATP + L-Glutamine + H2O + Bicarbonate -> 2 ADP + Carbamoyl phosphate + L-Glutamate + 2 H+ + Phosphate  (cytosol)
   Genes: WP_067185252.1 or WP_067185255.1 or (WP_067185252.1 and WP_067185255.1)

Subsystem: Arginine and proline metabolism